Glycerolipid metabolism in unclassified Alistipes (metagenomic species pangenome msp_0439)
Subsystem of Gut microbiome atlas model msp_0439, a genome-scale metabolic model of unclassified Alistipes (metagenomic species pangenome msp_0439). It holds 10 reactions.
The model file names no subsystems; reactions are grouped by the subsystem or pathway that their identifiers have in BiGG, VMH, KEGG or MetaCyc, so a group may be only a fragment of its pathway.

1. Glycerol:NAD+ oxidoreductase (rxn00763), EC 1.1.1.1, 1.1.1.2, 1.1.1.21, 1.1.1.72
   NADH + H+ + D-Glyceraldehyde → NAD + Glycerol  (cytosol)

2. Glycerol:NADP+ oxidoreductase (rxn00765), EC 1.1.1.1, 1.1.1.2, 1.1.1.21, 1.1.1.72
   NADPH + H+ + D-Glyceraldehyde → NADP + Glycerol  (cytosol)

3. D-Glyceraldehyde:NAD+ oxidoreductase (rxn01286), EC 1.2.1.3
   H2O + NAD + D-Glyceraldehyde → NADH + 2 H+ + Glycerate  (cytosol)

4. acyl-CoA:sn-glycerol-3-phosphate 1-O-acyltransferase (rxn05901), EC 2.3.1.15
   Glycerol-3-phosphate + Acyl-CoA → CoA + 1-Acyl-sn-glycerol 3-phosphate  (cytosol)

5. 1-acylglycerol-3-phosphate O-acyltransferase (rxn06140), EC 2.3.1.51
   1-Acyl-sn-glycerol 3-phosphate + Acyl-CoA → CoA + 1,2-diacyl-sn-glycerol 3-phosphate  (cytosol)

6. Phosphatidylglycerol:membrane-derived-oligosaccharide-D-glucose (rxn06850), EC 2.7.8.20
   Phosphatidylglycerol + Diglucosyl-diacylglycerol ⇌ 1,2-Diacyl-sn-glycerol + Glycerophosphoglycoglycerolipid  (cytosol)

7. ATP:1,2-diacylglycerol 3-phosphotransferase (rxn06139), EC 2.7.1.107
   ATP + 1,2-Diacyl-sn-glycerol → ADP + 1,2-diacyl-sn-glycerol 3-phosphate  (cytosol)

8. UDPglucose:1,2-diacylglycerol 3-D-glucosyltransferase (rxn06219), EC 2.4.1.157
   UDP-glucose + 1,2-Diacyl-sn-glycerol ⇌ UDP + Glcbeta1->3acyl2Gro  (cytosol)

9. UDP-sulfoquinovose:diacylglycerol alpha-D-sulfoquinovosyltransferase (rxn07172), EC 2.4.1.-
   UDP-6-sulfoquinovose + 1,2-Diacyl-sn-glycerol ⇌ UDP + SQDG  (cytosol)

10. Digalactosyl-diacylglycerol galactohydrolase (rxn11609), EC 3.2.1.22
   H2O + DGDG → Galactose + MGDG  (cytosol)